Organism: Colletotrichum gloeosporioides. Proteins placed by automatic annotation (unreviewed entries).

Sub-pathway: XMP from IMP
Step 1 of 1: IMP dehydrogenase (EC 1.1.1.205). Genes: GCG54_00000035 (A0A8H4CP40)
  IMP + NAD(+) + H2O = XMP + NADH + H(+) [RHEA:11708]

Pathway: XMP biosynthesis via de novo pathway (purine metabolism) in Colletotrichum gloeosporioides.
